# Protein homeostasis > proteolysis > serine-type peptidase activities > chloroplast Clp-type protease complex > adaptor component ClpF

Organism: Ananas comosus
Source: MapMan bin assignment (PLAZA 5.0)

Genes assigned to this bin (1):
- LOC109712319 (clp protease adapter protein ClpF, chloroplastic)

Identifier: 19.4.2.9.7
Parent bin: Protein homeostasis > proteolysis > serine-type peptidase activities > chloroplast Clp-type protease complex
